DNA replication in Gelidibacter gilvus

Class: Genetic information processing. Proteins placed by automatic annotation (unreviewed entries).

Other members. Genes: ESZ48_09440 (A0A4Q0XG10)
